(S)-allantoin degradation in Methylobacterium radiodurans

Class: Nitrogen metabolism. Proteins placed by automatic annotation (unreviewed entries).

Member: ureidoglycolate lyase (EC 4.3.2.3). Genes: allA (DK427_04320, A0A2U8VNU3)
  (S)-ureidoglycolate = urea + glyoxylate [RHEA:11304]
